Vitamin B6 metabolism in Edwardsiella tarda FL95 01
Subsystem of AGORA2 Edwardsiella tarda FL95 01, a genome-scale metabolic model of Edwardsiella tarda FL95 01, version 2.01. It holds 13 reactions and 9 genes.

1. Erythrose 4-phosphate dehydrogenase (E4PD), EC 1.2.1.72
   D-Erythrose 4-phosphate + H2O + NAD+ ⇌ 4-Phospho-D-erythronate + 2 H+ + NADH  (cytosol)
   Genes: Edwardsiella_tarda_FL95_01__.RAST.CDS.1968 or Edwardsiella_tarda_FL95_01__.RAST.CDS.467

2. Erythronate 4-phosphate (4per) dehydrogenase (PERD), EC 1.1.1.290
   4-Phospho-D-erythronate + NAD+ ⇌ H+ + NADH + 2-Oxo-3-hydroxy-4-phosphobutanoate  (cytosol)
   Genes: Edwardsiella_tarda_FL95_01__.RAST.CDS.1001

3. O-Phospho-4-hydroxy-L-threonine:2-oxoglutarate aminotransferase (OHPBAT), EC 2.6.1.52
   L-glutamate + 2-Oxo-3-hydroxy-4-phosphobutanoate ⇌ 2-Oxoglutarate + O-Phospho-4-hydroxy-L-threonine  (cytosol)
   Genes: Edwardsiella_tarda_FL95_01__.RAST.CDS.1251

4. 4-Hydroxy-L-threonine synthase (4HTHRS), EC 4.2.3.1
   H2O + O-Phospho-4-hydroxy-L-threonine → 4-Hydroxy-L-threonine + phosphate  (cytosol)
   Genes: Edwardsiella_tarda_FL95_01__.RAST.CDS.2738

5. NAD-dependent threonine 4-phosphate dehydrogenase (PHTHRDH), EC 1.1.1.262
   NAD+ + O-Phospho-4-hydroxy-L-threonine ⇌ 2-Amino-3-oxo-4-phosphonooxybutyrate + H+ + NADH  (cytosol)
   Genes: Edwardsiella_tarda_FL95_01__.RAST.CDS.2705

6. pyridoxine 5-phosphate synthase (PDX5PSYN), EC 2.6.99.2
   3-Amino-2-oxopropyl phosphate + 1-deoxy-D-xylulose 5-phosphate → 2 H2O + H+ + Pyridoxine 5-phosphate + phosphate  (cytosol)
   Genes: Edwardsiella_tarda_FL95_01__.RAST.CDS.726

7. Pyridoxine 5-Phosphate Oxidase (PDX5PO), EC 1.4.3.5
   O2 + Pyridoxine 5-phosphate → Hydrogen peroxide + Pyridoxal 5-phosphate  (cytosol)
   Genes: Edwardsiella_tarda_FL95_01__.RAST.CDS.1676

8. pyridoxine 5-phosphate oxidase (anaerboic (PDX5PO2), EC 1.4.3.5
   NAD+ + Pyridoxine 5-phosphate → H+ + NADH + Pyridoxal 5-phosphate  (cytosol)

9. Pyridoxine biosynthesis glutamine amidotransferase (PLPS), EC 2.4.2.-
   Glyceraldehyde 3-phosphate + L-glutamine + D-ribulose 5-phosphate(2-) → L-glutamate + 3 H2O + H+ + phosphate + Pyridoxal 5-phosphate  (cytosol)

10. Pyridoxamine Kinase (PYDAMK), EC 2.7.1.35
   ATP + Pyridoxamine → ADP + H+ + Pyridoxamine 5-phosphate  (cytosol)
   Genes: Edwardsiella_tarda_FL95_01__.RAST.CDS.1678

11. Pyridoxamine 5-Phosphate Oxidase (PYAM5POr), EC 1.4.3.5
   H2O + O2 + Pyridoxamine 5-phosphate → Hydrogen peroxide + Ammonium + Pyridoxal 5-phosphate  (cytosol)
   Genes: Edwardsiella_tarda_FL95_01__.RAST.CDS.1676

12. Pyridoxal Kinase (PYDXK), EC 2.7.1.35
   ATP + Pyridoxal → ADP + H+ + Pyridoxal 5-phosphate  (cytosol)
   Genes: Edwardsiella_tarda_FL95_01__.RAST.CDS.1678

13. Pyridoxine Kinase (PYDXNK), EC 2.7.1.35
   ATP + Pyridoxine → ADP + H+ + Pyridoxine 5-phosphate  (cytosol)
   Genes: Edwardsiella_tarda_FL95_01__.RAST.CDS.1678